Organism: Flaviramulus BrNp1-15, genome GCF_022259695.1 (Bacteroidota); 2 of 37 orthologous groups of one pathway present.

- MltE, Lytic murein transglycosylase or regulatory protein (may contain LysM/invasin domain), includes type III secretion system proteins IagB/IpgF/YsaH (COG0741): MBM09_RS01860 (WP_238675150.1, 517 aa), MBM09_RS13215 (WP_238674191.1, 306 aa)
- YopM, Type III secretion system effector YopM, contains leucine-rich repeats (COG4886): MBM09_RS15015 (WP_238674527.1, 274 aa)
Not found in this genome: FlgN (COG3418), LcrH (COG6021), LcrQ (COG6030), SctA (COG6009), SctB (COG6010), SctD (COG6011), SctE (COG5613), SctF (COG6012), SctG (COG3126), SctI (COG6013), SctJ (COG4669), SctK (COG6014), SctL (COG1317), SctN (COG1157), SctO (COG6015), SctP (COG6016), SctQ (COG1886), SctR (COG4790), SctS (COG4794), SctT (COG4791), SctU (COG4792), SctV (COG4789), SctW (COG6017), SycN (COG6023), TyeA (COG6024), YlqH (COG2257), YopE (COG6025), YopH (COG5599), YopP (COG6026), YopR (COG6028), YopT (COG6029), YscB (COG6020), YscE (COG6019), YscG (COG6018), YscX (COG6022)

Pathway or system: Type III secretion system.
